Organism: Homo sapiens
Evidence: text mining, prediction, high-throughput screens or automatic expansion of pathway diagrams; not curated as such by hand

Text-mined or predicted regulation:
- Transcription factors without a cited paper, each regulates transcription of [this gene product]: CTCF, EGR1, ESR1, ETS1, FOS, FOXA1, FOXP1, GATA3, HNF4A, MITF, STAT1, TAL1, TFAP2C [PAZAR, DoRothEA confidence D]; E2F1 [RegNetwork, TRED, DoRothEA confidence D]; ETV4, ZNF92 [ReMap, DoRothEA confidence D]

Target: LINC00523
Identifier: Q86TU6
Protein name: Putative uncharacterized protein encoded by LINC00523